AGORA2 Paeniclostridium sordellii UMC164: Transport, extracellular (part 1 of 2)
Organism: Paeniclostridium sordellii UMC164
150 reactions and 135 genes.
Reactions are grouped by the subsystem they have in other AGORA2 strains.

1. Acetaldehyde Reversible Transport (ACALDt)
   Acetaldehyde [extracellular] ⇌ Acetaldehyde [cytoplasm]
   MetaNetX MNXR95212

2. N-Acetyl-D-glucosamine transport via PEP:Pyr PTS (ACGApts), EC 2.7.1.69
   N-acetyl-D-glucosamine [extracellular] + Phosphoenolpyruvate [cytoplasm] → N-acetyl-D-glucosamine 6-phosphate(2-) [cytoplasm] + Pyruvate [cytoplasm]
   Genes: Paeniclostridium_sordellii_UMC164__.RAST.CDS.1023 and Paeniclostridium_sordellii_UMC164__.RAST.CDS.2137 and Paeniclostridium_sordellii_UMC164__.RAST.CDS.1023 and unknown gene
   MetaNetX MNXR81468

3. acetate transporter (ACtr)
   Acetate [extracellular] ⇌ Acetate [cytoplasm]

4. Adenosine Transport Cnt3 (ADNCNT3tc)
   Adenosine [extracellular] + H+ [extracellular] ⇌ Adenosine [cytoplasm] + H+ [cytoplasm]
   Genes: Paeniclostridium_sordellii_UMC164__.RAST.CDS.1566 or Paeniclostridium_sordellii_UMC164__.RAST.CDS.1578
   MetaNetX MNXR491

5. Adenosylcobalamin transport via ABC system (ADOCBLabc)
   Adenosylcobalamin [extracellular] + ATP [cytoplasm] + H2O [cytoplasm] → Adenosylcobalamin [cytoplasm] + ADP [cytoplasm] + H+ [cytoplasm] + phosphate [cytoplasm]
   Genes: (Paeniclostridium_sordellii_UMC164__.RAST.CDS.1997 or Paeniclostridium_sordellii_UMC164__.RAST.CDS.1969 or Paeniclostridium_sordellii_UMC164__.RAST.CDS.421 or Paeniclostridium_sordellii_UMC164__.RAST.CDS.1293) and (Paeniclostridium_sordellii_UMC164__.RAST.CDS.1998 or Paeniclostridium_sordellii_UMC164__.RAST.CDS.420 or Paeniclostridium_sordellii_UMC164__.RAST.CDS.1970) and (Paeniclostridium_sordellii_UMC164__.RAST.CDS.1971 or Paeniclostridium_sordellii_UMC164__.RAST.CDS.419)
   MetaNetX MNXR79875

6. L-alanyl-L-aspartate transport via ABC system (ALAASPabc)
   L-alanyl-L-aspartate [extracellular] + ATP [cytoplasm] + H2O [cytoplasm] → ADP [cytoplasm] + L-alanyl-L-aspartate [cytoplasm] + H+ [cytoplasm] + phosphate [cytoplasm]
   Genes: Paeniclostridium_sordellii_UMC164__.RAST.CDS.1242 or Paeniclostridium_sordellii_UMC164__.RAST.CDS.2463 or Paeniclostridium_sordellii_UMC164__.RAST.CDS.2465 or Paeniclostridium_sordellii_UMC164__.RAST.CDS.1241 or Paeniclostridium_sordellii_UMC164__.RAST.CDS.2464 or Paeniclostridium_sordellii_UMC164__.RAST.CDS.2469 or Paeniclostridium_sordellii_UMC164__.RAST.CDS.524 or Paeniclostridium_sordellii_UMC164__.RAST.CDS.1126 or Paeniclostridium_sordellii_UMC164__.RAST.CDS.2468 or Paeniclostridium_sordellii_UMC164__.RAST.CDS.519 or Paeniclostridium_sordellii_UMC164__.RAST.CDS.1538 or Paeniclostridium_sordellii_UMC164__.RAST.CDS.1894
   MetaNetX MNXR66728

7. L-alanyl-L-glutamine transport via ABC system (ALAGLNabc)
   L-alanyl-L-glutamine [extracellular] + ATP [cytoplasm] + H2O [cytoplasm] → ADP [cytoplasm] + L-alanyl-L-glutamine [cytoplasm] + H+ [cytoplasm] + phosphate [cytoplasm]
   Genes: Paeniclostridium_sordellii_UMC164__.RAST.CDS.1242 or Paeniclostridium_sordellii_UMC164__.RAST.CDS.2463 or Paeniclostridium_sordellii_UMC164__.RAST.CDS.2465 or Paeniclostridium_sordellii_UMC164__.RAST.CDS.1241 or Paeniclostridium_sordellii_UMC164__.RAST.CDS.2464 or Paeniclostridium_sordellii_UMC164__.RAST.CDS.1126 or Paeniclostridium_sordellii_UMC164__.RAST.CDS.524 or Paeniclostridium_sordellii_UMC164__.RAST.CDS.2469 or Paeniclostridium_sordellii_UMC164__.RAST.CDS.1894 or Paeniclostridium_sordellii_UMC164__.RAST.CDS.519 or Paeniclostridium_sordellii_UMC164__.RAST.CDS.1538 or Paeniclostridium_sordellii_UMC164__.RAST.CDS.2468
   MetaNetX MNXR66733

8. L-alanyl-L-glutamate transport via ABC system (ALAGLUabc)
   L-alanyl-L-glutamate [extracellular] + ATP [cytoplasm] + H2O [cytoplasm] → ADP [cytoplasm] + L-alanyl-L-glutamate [cytoplasm] + H+ [cytoplasm] + phosphate [cytoplasm]
   Genes: Paeniclostridium_sordellii_UMC164__.RAST.CDS.1242 or Paeniclostridium_sordellii_UMC164__.RAST.CDS.2463 or Paeniclostridium_sordellii_UMC164__.RAST.CDS.2465 or Paeniclostridium_sordellii_UMC164__.RAST.CDS.2464 or Paeniclostridium_sordellii_UMC164__.RAST.CDS.1241 or Paeniclostridium_sordellii_UMC164__.RAST.CDS.1894 or Paeniclostridium_sordellii_UMC164__.RAST.CDS.519 or Paeniclostridium_sordellii_UMC164__.RAST.CDS.1538 or Paeniclostridium_sordellii_UMC164__.RAST.CDS.2468 or Paeniclostridium_sordellii_UMC164__.RAST.CDS.524 or Paeniclostridium_sordellii_UMC164__.RAST.CDS.1126 or Paeniclostridium_sordellii_UMC164__.RAST.CDS.2469
   MetaNetX MNXR27782

9. L-alanylglycine transport via ABC system (ALAGLYabc)
   L-alanylglycine [extracellular] + ATP [cytoplasm] + H2O [cytoplasm] → ADP [cytoplasm] + L-alanylglycine [cytoplasm] + H+ [cytoplasm] + phosphate [cytoplasm]
   Genes: Paeniclostridium_sordellii_UMC164__.RAST.CDS.1242 or Paeniclostridium_sordellii_UMC164__.RAST.CDS.2463 or Paeniclostridium_sordellii_UMC164__.RAST.CDS.2465 or Paeniclostridium_sordellii_UMC164__.RAST.CDS.1241 or Paeniclostridium_sordellii_UMC164__.RAST.CDS.2464 or Paeniclostridium_sordellii_UMC164__.RAST.CDS.2469 or Paeniclostridium_sordellii_UMC164__.RAST.CDS.524 or Paeniclostridium_sordellii_UMC164__.RAST.CDS.1126 or Paeniclostridium_sordellii_UMC164__.RAST.CDS.1894 or Paeniclostridium_sordellii_UMC164__.RAST.CDS.2468 or Paeniclostridium_sordellii_UMC164__.RAST.CDS.519 or Paeniclostridium_sordellii_UMC164__.RAST.CDS.1538
   MetaNetX MNXR66734

10. L-alanyl-L-histidine transport via ABC system (ALAHISabc)
   L-alanyl-L-histidine [extracellular] + ATP [cytoplasm] + H2O [cytoplasm] → ADP [cytoplasm] + L-alanyl-L-histidine [cytoplasm] + H+ [cytoplasm] + phosphate [cytoplasm]
   Genes: Paeniclostridium_sordellii_UMC164__.RAST.CDS.1242 or Paeniclostridium_sordellii_UMC164__.RAST.CDS.2463 or Paeniclostridium_sordellii_UMC164__.RAST.CDS.2465 or Paeniclostridium_sordellii_UMC164__.RAST.CDS.2464 or Paeniclostridium_sordellii_UMC164__.RAST.CDS.1241 or Paeniclostridium_sordellii_UMC164__.RAST.CDS.2469 or Paeniclostridium_sordellii_UMC164__.RAST.CDS.1126 or Paeniclostridium_sordellii_UMC164__.RAST.CDS.524 or Paeniclostridium_sordellii_UMC164__.RAST.CDS.1894 or Paeniclostridium_sordellii_UMC164__.RAST.CDS.2468 or Paeniclostridium_sordellii_UMC164__.RAST.CDS.1538 or Paeniclostridium_sordellii_UMC164__.RAST.CDS.519
   MetaNetX MNXR66735

11. L-alanyl-L-leucine transport via ABC system (ALALEUabc)
   L-alanyl-L-leucine [extracellular] + ATP [cytoplasm] + H2O [cytoplasm] → ADP [cytoplasm] + L-alanyl-L-leucine [cytoplasm] + H+ [cytoplasm] + phosphate [cytoplasm]
   Genes: Paeniclostridium_sordellii_UMC164__.RAST.CDS.1242 or Paeniclostridium_sordellii_UMC164__.RAST.CDS.2463 or Paeniclostridium_sordellii_UMC164__.RAST.CDS.2465 or Paeniclostridium_sordellii_UMC164__.RAST.CDS.2464 or Paeniclostridium_sordellii_UMC164__.RAST.CDS.1241 or Paeniclostridium_sordellii_UMC164__.RAST.CDS.1126 or Paeniclostridium_sordellii_UMC164__.RAST.CDS.524 or Paeniclostridium_sordellii_UMC164__.RAST.CDS.2469 or Paeniclostridium_sordellii_UMC164__.RAST.CDS.1894 or Paeniclostridium_sordellii_UMC164__.RAST.CDS.519 or Paeniclostridium_sordellii_UMC164__.RAST.CDS.1538 or Paeniclostridium_sordellii_UMC164__.RAST.CDS.2468
   MetaNetX MNXR66736

12. L-alanyl-L-threonine transport via ABC system (ALATHRabc)
   L-alanyl-L-threonine [extracellular] + ATP [cytoplasm] + H2O [cytoplasm] → ADP [cytoplasm] + L-alanyl-L-threonine [cytoplasm] + H+ [cytoplasm] + phosphate [cytoplasm]
   Genes: Paeniclostridium_sordellii_UMC164__.RAST.CDS.2463 or Paeniclostridium_sordellii_UMC164__.RAST.CDS.1242 or Paeniclostridium_sordellii_UMC164__.RAST.CDS.2465 or Paeniclostridium_sordellii_UMC164__.RAST.CDS.2464 or Paeniclostridium_sordellii_UMC164__.RAST.CDS.1241 or Paeniclostridium_sordellii_UMC164__.RAST.CDS.1894 or Paeniclostridium_sordellii_UMC164__.RAST.CDS.519 or Paeniclostridium_sordellii_UMC164__.RAST.CDS.1538 or Paeniclostridium_sordellii_UMC164__.RAST.CDS.2468 or Paeniclostridium_sordellii_UMC164__.RAST.CDS.524 or Paeniclostridium_sordellii_UMC164__.RAST.CDS.1126 or Paeniclostridium_sordellii_UMC164__.RAST.CDS.2469
   MetaNetX MNXR79909

13. L-Alanine Reversible Transport via Proton Symport (ALAt2r)
   L-alanine [extracellular] + H+ [extracellular] ⇌ L-alanine [cytoplasm] + H+ [cytoplasm]
   Genes: Paeniclostridium_sordellii_UMC164__.RAST.CDS.947
   MetaNetX MNXR95704

14. arbutin transport via PEP:Pyr PTS (ARBTpts)
   Arbutin [extracellular] + Phosphoenolpyruvate [cytoplasm] → Arbutin 6-phosphate [cytoplasm] + Pyruvate [cytoplasm]
   Genes: unknown genes and Paeniclostridium_sordellii_UMC164__.RAST.CDS.2137
   MetaNetX MNXR27756

15. L arginine transport in via proton symport (ARGt2)
   L-arginine [extracellular] + H+ [extracellular] → L-arginine [cytoplasm] + H+ [cytoplasm]
   MetaNetX MNXR786

16. Y+Lat2 Utilized Transport (r1667)
   L-arginine [extracellular] + Ornithine [cytoplasm] ⇌ L-arginine [cytoplasm] + Ornithine [extracellular]
   Genes: Paeniclostridium_sordellii_UMC164__.RAST.CDS.2628 or Paeniclostridium_sordellii_UMC164__.RAST.CDS.2797 or Paeniclostridium_sordellii_UMC164__.RAST.CDS.1758 or Paeniclostridium_sordellii_UMC164__.RAST.CDS.1252 or Paeniclostridium_sordellii_UMC164__.RAST.CDS.1545 or Paeniclostridium_sordellii_UMC164__.RAST.CDS.1371
   MetaNetX MNXR30738

17. arsenobetaine transport in via proton symport (ARSENBt2)
   Arsenobetaine [extracellular] + H+ [extracellular] ⇌ Arsenobetaine [cytoplasm] + H+ [cytoplasm]
   Genes: Paeniclostridium_sordellii_UMC164__.RAST.CDS.1827 or Paeniclostridium_sordellii_UMC164__.RAST.CDS.819
   MetaNetX MNXR79899

18. arsenite transport via diffusion (ASO3t)
   arsenite [extracellular] ⇌ arsenite [cytoplasm]
   Genes: Paeniclostridium_sordellii_UMC164__.RAST.CDS.1711
   MetaNetX MNXR854

19. Arsenate transport via permease (ASO4t)
   arsenate [extracellular] ⇌ arsenate [cytoplasm]
   Genes: Paeniclostridium_sordellii_UMC164__.RAST.CDS.1711
   MetaNetX MNXR66725

20. L-aspartate reversible transport via proton symport (ASPt2r)
   L-aspartate [extracellular] + H+ [extracellular] ⇌ L-aspartate [cytoplasm] + H+ [cytoplasm]
   MetaNetX MNXR873

21. Transport of (R)-3-hydroxybutanoate [extraorganism-cytosol](passive) (BHBtp)
   (R)-3-hydroxybutyrate [extracellular] ⇌ (R)-3-hydroxybutyrate [cytoplasm]
   Genes: Paeniclostridium_sordellii_UMC164__.RAST.CDS.214
   MetaNetX MNXR29431

22. Biotin transport via ABC system (BTNabc)
   ATP [cytoplasm] + Biotin [extracellular] + H2O [cytoplasm] → ADP [cytoplasm] + Biotin [cytoplasm] + H+ [cytoplasm] + phosphate [cytoplasm]
   Genes: Paeniclostridium_sordellii_UMC164__.RAST.CDS.2805
   MetaNetX MNXR27598

23. butanesulfonate transport via ABC system (BUTSO3abc)
   ATP [cytoplasm] + butanesulfonate [extracellular] + H2O [cytoplasm] → ADP [cytoplasm] + butanesulfonate [cytoplasm] + H+ [cytoplasm] + phosphate [cytoplasm]
   Genes: Paeniclostridium_sordellii_UMC164__.RAST.CDS.3357 and Paeniclostridium_sordellii_UMC164__.RAST.CDS.2339 and unknown gene
   MetaNetX MNXR55116

24. Butyrate Transport via Proton Symport, Reversible (BUTt2r)
   Butyrate [extracellular] + H+ [extracellular] ⇌ Butyrate [cytoplasm] + H+ [cytoplasm]
   MetaNetX MNXR96353

25. Calcium transport via proton antiport, irreversible (CAt4i)
   calcium(2+) [extracellular] + H+ [cytoplasm] → calcium(2+) [cytoplasm] + H+ [extracellular]
   Genes: Paeniclostridium_sordellii_UMC164__.RAST.CDS.589
   MetaNetX MNXR1036

26. Cob(1)alamin transport via ABC system (CBL1abc), EC 3.6.3.33
   ATP [cytoplasm] + Cob(I)alamin [extracellular] + H2O [cytoplasm] → ADP [cytoplasm] + Cob(I)alamin [cytoplasm] + H+ [cytoplasm] + phosphate [cytoplasm]
   Genes: unknown gene and (Paeniclostridium_sordellii_UMC164__.RAST.CDS.1997 or Paeniclostridium_sordellii_UMC164__.RAST.CDS.1969 or Paeniclostridium_sordellii_UMC164__.RAST.CDS.1293 or Paeniclostridium_sordellii_UMC164__.RAST.CDS.421) and (Paeniclostridium_sordellii_UMC164__.RAST.CDS.1998 or Paeniclostridium_sordellii_UMC164__.RAST.CDS.1970 or Paeniclostridium_sordellii_UMC164__.RAST.CDS.420) and (Paeniclostridium_sordellii_UMC164__.RAST.CDS.1971 or Paeniclostridium_sordellii_UMC164__.RAST.CDS.419)
   MetaNetX MNXR81871

27. Cob(II)alamin transport via ABC system (CBL2abc)
   ATP [cytoplasm] + Cob(II)alamin [extracellular] + H2O [cytoplasm] → ADP [cytoplasm] + Cob(II)alamin [cytoplasm] + H+ [cytoplasm] + phosphate [cytoplasm]
   Genes: (Paeniclostridium_sordellii_UMC164__.RAST.CDS.1969 or Paeniclostridium_sordellii_UMC164__.RAST.CDS.421 or Paeniclostridium_sordellii_UMC164__.RAST.CDS.1293 or Paeniclostridium_sordellii_UMC164__.RAST.CDS.1997) and (Paeniclostridium_sordellii_UMC164__.RAST.CDS.419 or Paeniclostridium_sordellii_UMC164__.RAST.CDS.1971) and (Paeniclostridium_sordellii_UMC164__.RAST.CDS.1970 or Paeniclostridium_sordellii_UMC164__.RAST.CDS.420 or Paeniclostridium_sordellii_UMC164__.RAST.CDS.1998)
   MetaNetX MNXR79901

28. cadmium transport out via ABC system (CD2abc1), EC 3.6.3.3, 3.6.3.46
   ATP [cytoplasm] + Cadmium [cytoplasm] + H2O [cytoplasm] → ADP [cytoplasm] + Cadmium [extracellular] + H+ [cytoplasm] + phosphate [cytoplasm]
   Genes: Paeniclostridium_sordellii_UMC164__.RAST.CDS.1358 or Paeniclostridium_sordellii_UMC164__.RAST.CDS.3016 or Paeniclostridium_sordellii_UMC164__.RAST.CDS.1952
   MetaNetX MNXR19981

29. cellobiose transport via PEPPyr PTS (CELBpts)
   cellobiose [extracellular] + Phosphoenolpyruvate [cytoplasm] → 6-Phospho-beta-D-glucosyl-(1,4)-D-glucose [cytoplasm] + Pyruvate [cytoplasm]
   Genes: ((Paeniclostridium_sordellii_UMC164__.RAST.CDS.1917 or Paeniclostridium_sordellii_UMC164__.RAST.CDS.1919) and (Paeniclostridium_sordellii_UMC164__.RAST.CDS.1553 or Paeniclostridium_sordellii_UMC164__.RAST.CDS.1915 or Paeniclostridium_sordellii_UMC164__.RAST.CDS.356 or Paeniclostridium_sordellii_UMC164__.RAST.CDS.3365 or Paeniclostridium_sordellii_UMC164__.RAST.CDS.3339)) or Paeniclostridium_sordellii_UMC164__.RAST.CDS.1916
   MetaNetX MNXR66727

30. L-cysteinylglycine transport via ABC system (CGLYabc)
   ATP [cytoplasm] + L-cysteinylglycine [extracellular] + H2O [cytoplasm] → ADP [cytoplasm] + L-cysteinylglycine [cytoplasm] + H+ [cytoplasm] + phosphate [cytoplasm]
   Genes: Paeniclostridium_sordellii_UMC164__.RAST.CDS.2463 or Paeniclostridium_sordellii_UMC164__.RAST.CDS.1242 or Paeniclostridium_sordellii_UMC164__.RAST.CDS.2465 or Paeniclostridium_sordellii_UMC164__.RAST.CDS.1241 or Paeniclostridium_sordellii_UMC164__.RAST.CDS.2464 or Paeniclostridium_sordellii_UMC164__.RAST.CDS.2468 or Paeniclostridium_sordellii_UMC164__.RAST.CDS.519 or Paeniclostridium_sordellii_UMC164__.RAST.CDS.1538 or Paeniclostridium_sordellii_UMC164__.RAST.CDS.1894 or Paeniclostridium_sordellii_UMC164__.RAST.CDS.2469 or Paeniclostridium_sordellii_UMC164__.RAST.CDS.1126 or Paeniclostridium_sordellii_UMC164__.RAST.CDS.524
   MetaNetX MNXR1130

31. methanethiol diffusion (CH4St)
   Methanethiol [cytoplasm] ⇌ Methanethiol [extracellular]

32. CO2 Transporter via Diffusion (CO2t)
   CO2 [extracellular] ⇌ CO2 [cytoplasm]
   MetaNetX MNXR96810

33. cobalt transport in/out via permease (no H+) (COBALTt5)
   Co2+ [cytoplasm] ⇌ Co2+ [extracellular]
   Genes: Paeniclostridium_sordellii_UMC164__.RAST.CDS.1396
   MetaNetX MNXR82021

34. chromate transport out via proton antiport (CRO4t3)
   chromate [cytoplasm] + H+ [extracellular] ⇌ chromate [extracellular] + H+ [cytoplasm]
   Genes: Paeniclostridium_sordellii_UMC164__.RAST.CDS.2497 or Paeniclostridium_sordellii_UMC164__.RAST.CDS.2496
   MetaNetX MNXR79905

35. Cytidine Transport in via Proton Symport, Reversible (CYTDt2r)
   Cytidine [extracellular] + H+ [extracellular] ⇌ Cytidine [cytoplasm] + H+ [cytoplasm]
   Genes: Paeniclostridium_sordellii_UMC164__.RAST.CDS.1566 or Paeniclostridium_sordellii_UMC164__.RAST.CDS.1578
   MetaNetX MNXR1379

36. deoxyadenosine transport in via proton symport reversible (DADNt2r)
   2-deoxyadenosine [extracellular] + H+ [extracellular] ⇌ 2-deoxyadenosine [cytoplasm] + H+ [cytoplasm]
   Genes: (Paeniclostridium_sordellii_UMC164__.RAST.CDS.1578 or Paeniclostridium_sordellii_UMC164__.RAST.CDS.1566) and unknown gene
   MetaNetX MNXR1406

37. D-Alanine Transport via Proton Symport (DALAt2r)
   D-alanine [extracellular] + H+ [extracellular] ⇌ D-alanine [cytoplasm] + H+ [cytoplasm]
   Genes: Paeniclostridium_sordellii_UMC164__.RAST.CDS.1173 or Paeniclostridium_sordellii_UMC164__.RAST.CDS.947 or (unknown gene and Paeniclostridium_sordellii_UMC164__.RAST.CDS.1173)
   MetaNetX MNXR97135

38. M-diaminopimelic acid ABC transport (DAPabc)
   meso-2,6-Diaminoheptanedioate [extracellular] + ATP [cytoplasm] + H2O [cytoplasm] → meso-2,6-Diaminoheptanedioate [cytoplasm] + ADP [cytoplasm] + H+ [cytoplasm] + phosphate [cytoplasm]
   MetaNetX MNXR1433

39. deoxycytidine transport in via proton symport reversible (DCYTt2r)
   Deoxycytidine [extracellular] + H+ [extracellular] ⇌ Deoxycytidine [cytoplasm] + H+ [cytoplasm]
   Genes: Paeniclostridium_sordellii_UMC164__.RAST.CDS.1578 or Paeniclostridium_sordellii_UMC164__.RAST.CDS.1566
   MetaNetX MNXR1480

40. deoxyguanosine transport in via proton symport (DGSNt2)
   Deoxyguanosine [extracellular] + H+ [extracellular] → Deoxyguanosine [cytoplasm] + H+ [cytoplasm]
   Genes: Paeniclostridium_sordellii_UMC164__.RAST.CDS.1578 or Paeniclostridium_sordellii_UMC164__.RAST.CDS.1566
   MetaNetX MNXR1529

41. deoxyinosine transport in via proton symport (DINSt2)
   Deoxyinosine [extracellular] + H+ [extracellular] → Deoxyinosine [cytoplasm] + H+ [cytoplasm]
   Genes: Paeniclostridium_sordellii_UMC164__.RAST.CDS.1566 or Paeniclostridium_sordellii_UMC164__.RAST.CDS.1578
   MetaNetX MNXR1603

42. Deoxyribose transport via ABC system (DRIBabc)
   ATP [cytoplasm] + 2-deoxy-D-ribose [extracellular] + H2O [cytoplasm] → ADP [cytoplasm] + 2-deoxy-D-ribose [cytoplasm] + H+ [cytoplasm] + phosphate [cytoplasm]
   Genes: (Paeniclostridium_sordellii_UMC164__.RAST.CDS.1266 or Paeniclostridium_sordellii_UMC164__.RAST.CDS.1509) and (Paeniclostridium_sordellii_UMC164__.RAST.CDS.1265 or Paeniclostridium_sordellii_UMC164__.RAST.CDS.1510) and Paeniclostridium_sordellii_UMC164__.RAST.CDS.1508 and (Paeniclostridium_sordellii_UMC164__.RAST.CDS.1196 or Paeniclostridium_sordellii_UMC164__.RAST.CDS.1511)
   MetaNetX MNXR53371

43. d_Serine transport via proton symport (DSERt2r)
   H+ [extracellular] + D-serine [extracellular] ⇌ H+ [cytoplasm] + D-serine [cytoplasm]
   Genes: Paeniclostridium_sordellii_UMC164__.RAST.CDS.1173
   MetaNetX MNXR1803

44. deoxyuridine transport in via proton symport (DURIt2)
   Deoxyuridine [extracellular] + H+ [extracellular] → Deoxyuridine [cytoplasm] + H+ [cytoplasm]
   Genes: Paeniclostridium_sordellii_UMC164__.RAST.CDS.1566 or Paeniclostridium_sordellii_UMC164__.RAST.CDS.1578
   MetaNetX MNXR1815

45. D-Lactate Transport via Proton Symport (D_LACt2)
   H+ [extracellular] + D-lactate [extracellular] ⇌ H+ [cytoplasm] + D-lactate [cytoplasm]
   MetaNetX MNXR97838

46. ethanesulfonate transport via ABC system (ETHSO3abc)
   ATP [cytoplasm] + ethanesulfonate [extracellular] + H2O [cytoplasm] → ADP [cytoplasm] + ethanesulfonate [cytoplasm] + H+ [cytoplasm] + phosphate [cytoplasm]
   Genes: Paeniclostridium_sordellii_UMC164__.RAST.CDS.3357 and unknown gene and Paeniclostridium_sordellii_UMC164__.RAST.CDS.2339
   MetaNetX MNXR68817

47. ethanol reversible transport via proton symport (ETOHt2r)
   Ethanol [extracellular] + H+ [extracellular] ⇌ Ethanol [cytoplasm] + H+ [cytoplasm]

48. iron (II) transport via ABC system (FE2abc)
   ATP [cytoplasm] + Fe2+ [extracellular] + H2O [cytoplasm] → ADP [cytoplasm] + Fe2+ [cytoplasm] + H+ [cytoplasm] + phosphate [cytoplasm]
   Genes: Paeniclostridium_sordellii_UMC164__.RAST.CDS.1984 or Paeniclostridium_sordellii_UMC164__.RAST.CDS.2813 or Paeniclostridium_sordellii_UMC164__.RAST.CDS.2514
   MetaNetX MNXR2211

49. iron (III) transport via ABC system (FE3abc), EC 3.6.3.30
   ATP [cytoplasm] + Fe3+ [extracellular] + H2O [cytoplasm] → ADP [cytoplasm] + Fe3+ [cytoplasm] + H+ [cytoplasm] + phosphate [cytoplasm]
   MetaNetX MNXR2227

50. Ferrichrome transport via ABC module (FECRMabc)
   ATP [cytoplasm] + Ferrichrome [extracellular] + H2O [cytoplasm] → ADP [cytoplasm] + Ferrichrome [cytoplasm] + H+ [cytoplasm] + phosphate [cytoplasm]
   Genes: (unknown gene and Paeniclostridium_sordellii_UMC164__.RAST.CDS.362 and unknown genes and Paeniclostridium_sordellii_UMC164__.RAST.CDS.1795 and unknown genes
   MetaNetX MNXR2233

51. iron (III) dicitrate transport via ABC system (FEDCabc)
   ATP [cytoplasm] + 2 Citrate [extracellular] + Fe3+ [extracellular] + H2O [cytoplasm] → ADP [cytoplasm] + 2 Citrate [cytoplasm] + Fe3+ [cytoplasm] + H+ [cytoplasm] + phosphate [cytoplasm]
   Genes: Paeniclostridium_sordellii_UMC164__.RAST.CDS.1296 or Paeniclostridium_sordellii_UMC164__.RAST.CDS.1294 or Paeniclostridium_sordellii_UMC164__.RAST.CDS.1295
   MetaNetX MNXR2236

52. Folate Transport via Proton Symport (FOLt)
   Folate [extracellular] + H+ [extracellular] ⇌ Folate [cytoplasm] + H+ [cytoplasm]
   MetaNetX MNXR99612

53. formate transport in via proton symport (FORt2r)
   Formate [extracellular] + H+ [extracellular] ⇌ Formate [cytoplasm] + H+ [cytoplasm]
   Genes: Paeniclostridium_sordellii_UMC164__.RAST.CDS.2476 or Paeniclostridium_sordellii_UMC164__.RAST.CDS.2477
   MetaNetX MNXR2278

54. D-fructose transport via PEP:Pyr PTS (FRUpts)
   D-Fructose [extracellular] + Phosphoenolpyruvate [cytoplasm] → D-Fructose 1-phosphate [cytoplasm] + Pyruvate [cytoplasm]
   Genes: Paeniclostridium_sordellii_UMC164__.RAST.CDS.2137 and Paeniclostridium_sordellii_UMC164__.RAST.CDS.804 and unknown gene and Paeniclostridium_sordellii_UMC164__.RAST.CDS.804 and Paeniclostridium_sordellii_UMC164__.RAST.CDS.804
   MetaNetX MNXR82881

55. fumarate reversible transport via symport (FUMt2r)
   Fumarate [extracellular] + H+ [extracellular] ⇌ Fumarate [cytoplasm] + H+ [cytoplasm]
   Genes: Paeniclostridium_sordellii_UMC164__.RAST.CDS.1312
   MetaNetX MNXR2345

56. Galactitol transport via PEP:Pyr PTS (GALTpts)
   galactitol [extracellular] + Phosphoenolpyruvate [cytoplasm] → Galactitol 1-phosphate [cytoplasm] + Pyruvate [cytoplasm]
   Genes: unknown genes and Paeniclostridium_sordellii_UMC164__.RAST.CDS.2137 and unknown gene
   MetaNetX MNXR2532

57. D-glucosamine transport via PEP:Pyr PTS (GAMpts)
   D-Glucosamine [extracellular] + Phosphoenolpyruvate [cytoplasm] → D-Glucosamine 6-phosphate [cytoplasm] + Pyruvate [cytoplasm]
   Genes: unknown gene and Paeniclostridium_sordellii_UMC164__.RAST.CDS.2137
   MetaNetX MNXR2545

58. D-glucose transport via PEP:Pyr PTS (GLCpts)
   D-glucose [extracellular] + Phosphoenolpyruvate [cytoplasm] → D-Glucose 6-phosphate [cytoplasm] + Pyruvate [cytoplasm]
   Genes: (Paeniclostridium_sordellii_UMC164__.RAST.CDS.948 and Paeniclostridium_sordellii_UMC164__.RAST.CDS.948 and Paeniclostridium_sordellii_UMC164__.RAST.CDS.948) or (Paeniclostridium_sordellii_UMC164__.RAST.CDS.948 and Paeniclostridium_sordellii_UMC164__.RAST.CDS.2137 and Paeniclostridium_sordellii_UMC164__.RAST.CDS.948 and unknown gene and Paeniclostridium_sordellii_UMC164__.RAST.CDS.948) or ((Paeniclostridium_sordellii_UMC164__.RAST.CDS.843 or Paeniclostridium_sordellii_UMC164__.RAST.CDS.2885) and (Paeniclostridium_sordellii_UMC164__.RAST.CDS.843 or Paeniclostridium_sordellii_UMC164__.RAST.CDS.2885))
   MetaNetX MNXR93928

59. 4-aminobutyrate/glutamate antiport (GLUABUTt7)
   4-Aminobutanoate [cytoplasm] + L-glutamate [extracellular] ⇌ 4-Aminobutanoate [extracellular] + L-glutamate [cytoplasm]
   Genes: Paeniclostridium_sordellii_UMC164__.RAST.CDS.2636 or Paeniclostridium_sordellii_UMC164__.RAST.CDS.2640
   MetaNetX MNXR31598

60. L-glutamate transport via proton symport, reversible (GLUt2r)
   L-glutamate [extracellular] + H+ [extracellular] ⇌ L-glutamate [cytoplasm] + H+ [cytoplasm]
   Genes: Paeniclostridium_sordellii_UMC164__.RAST.CDS.531 or Paeniclostridium_sordellii_UMC164__.RAST.CDS.1623 or Paeniclostridium_sordellii_UMC164__.RAST.CDS.1244
   MetaNetX MNXR31615

61. Glycyl-L-asparagine transport via ABC system (GLYASNabc)
   ATP [cytoplasm] + Glycyl-L-asparagine [extracellular] + H2O [cytoplasm] → ADP [cytoplasm] + Glycyl-L-asparagine [cytoplasm] + H+ [cytoplasm] + phosphate [cytoplasm]
   Genes: Paeniclostridium_sordellii_UMC164__.RAST.CDS.2463 or Paeniclostridium_sordellii_UMC164__.RAST.CDS.1242 or Paeniclostridium_sordellii_UMC164__.RAST.CDS.2465 or Paeniclostridium_sordellii_UMC164__.RAST.CDS.1241 or Paeniclostridium_sordellii_UMC164__.RAST.CDS.2464 or Paeniclostridium_sordellii_UMC164__.RAST.CDS.1894 or Paeniclostridium_sordellii_UMC164__.RAST.CDS.519 or Paeniclostridium_sordellii_UMC164__.RAST.CDS.1538 or Paeniclostridium_sordellii_UMC164__.RAST.CDS.2468 or Paeniclostridium_sordellii_UMC164__.RAST.CDS.524 or Paeniclostridium_sordellii_UMC164__.RAST.CDS.1126 or Paeniclostridium_sordellii_UMC164__.RAST.CDS.2469
   MetaNetX MNXR66738

62. Glycyl-L-aspartate transport via ABC system (GLYASPabc)
   ATP [cytoplasm] + Glycyl-L-aspartate [extracellular] + H2O [cytoplasm] → ADP [cytoplasm] + Glycyl-L-aspartate [cytoplasm] + H+ [cytoplasm] + phosphate [cytoplasm]
   Genes: Paeniclostridium_sordellii_UMC164__.RAST.CDS.1242 or Paeniclostridium_sordellii_UMC164__.RAST.CDS.2463 or Paeniclostridium_sordellii_UMC164__.RAST.CDS.2465 or Paeniclostridium_sordellii_UMC164__.RAST.CDS.2464 or Paeniclostridium_sordellii_UMC164__.RAST.CDS.1241 or Paeniclostridium_sordellii_UMC164__.RAST.CDS.2469 or Paeniclostridium_sordellii_UMC164__.RAST.CDS.1126 or Paeniclostridium_sordellii_UMC164__.RAST.CDS.524 or Paeniclostridium_sordellii_UMC164__.RAST.CDS.2468 or Paeniclostridium_sordellii_UMC164__.RAST.CDS.1538 or Paeniclostridium_sordellii_UMC164__.RAST.CDS.519 or Paeniclostridium_sordellii_UMC164__.RAST.CDS.1894
   MetaNetX MNXR66732

63. Glycine betaine transport via ABC system (GLYBabc)
   ATP [cytoplasm] + glycine betaine [extracellular] + H2O [cytoplasm] → ADP [cytoplasm] + glycine betaine [cytoplasm] + H+ [cytoplasm] + phosphate [cytoplasm]
   Genes: Paeniclostridium_sordellii_UMC164__.RAST.CDS.212
   MetaNetX MNXR2744

64. Glycine betaine transport via proton symport, reversible (GLYBt2r)
   glycine betaine [extracellular] + H+ [extracellular] ⇌ glycine betaine [cytoplasm] + H+ [cytoplasm]
   Genes: Paeniclostridium_sordellii_UMC164__.RAST.CDS.819 or Paeniclostridium_sordellii_UMC164__.RAST.CDS.1827
   MetaNetX MNXR2745

65. glycerol-3-phosphate transport in via proton symport (GLYC3Pt)
   Glycerol 3-phosphate [extracellular] + H+ [extracellular] ⇌ Glycerol 3-phosphate [cytoplasm] + H+ [cytoplasm]
   Genes: Paeniclostridium_sordellii_UMC164__.RAST.CDS.2573
   MetaNetX MNXR27795

66. Gly-Cys ABC transporter (GLYCYSabc)
   ATP [cytoplasm] + Gly-Cys [extracellular] + H2O [cytoplasm] → ADP [cytoplasm] + Gly-Cys [cytoplasm] + H+ [cytoplasm] + phosphate [cytoplasm]
   Genes: Paeniclostridium_sordellii_UMC164__.RAST.CDS.2463 or Paeniclostridium_sordellii_UMC164__.RAST.CDS.1242 or Paeniclostridium_sordellii_UMC164__.RAST.CDS.2465 or Paeniclostridium_sordellii_UMC164__.RAST.CDS.1241 or Paeniclostridium_sordellii_UMC164__.RAST.CDS.2464 or Paeniclostridium_sordellii_UMC164__.RAST.CDS.1894 or Paeniclostridium_sordellii_UMC164__.RAST.CDS.519 or Paeniclostridium_sordellii_UMC164__.RAST.CDS.1538 or Paeniclostridium_sordellii_UMC164__.RAST.CDS.2468 or Paeniclostridium_sordellii_UMC164__.RAST.CDS.524 or Paeniclostridium_sordellii_UMC164__.RAST.CDS.1126 or Paeniclostridium_sordellii_UMC164__.RAST.CDS.2469
   MetaNetX MNXR29608

67. Glycerol Transport via Channel (GLYCt)
   Glycerol [cytoplasm] ⇌ Glycerol [extracellular]
   Genes: Paeniclostridium_sordellii_UMC164__.RAST.CDS.1194 or Paeniclostridium_sordellii_UMC164__.RAST.CDS.616
   MetaNetX MNXR100343

68. Glycyl-L-glutamine transport via ABC system (GLYGLNabc)
   ATP [cytoplasm] + Glycyl-L-glutamine [extracellular] + H2O [cytoplasm] → ADP [cytoplasm] + Glycyl-L-glutamine [cytoplasm] + H+ [cytoplasm] + phosphate [cytoplasm]
   Genes: Paeniclostridium_sordellii_UMC164__.RAST.CDS.1242 or Paeniclostridium_sordellii_UMC164__.RAST.CDS.2463 or Paeniclostridium_sordellii_UMC164__.RAST.CDS.2465 or Paeniclostridium_sordellii_UMC164__.RAST.CDS.1241 or Paeniclostridium_sordellii_UMC164__.RAST.CDS.2464 or Paeniclostridium_sordellii_UMC164__.RAST.CDS.1538 or Paeniclostridium_sordellii_UMC164__.RAST.CDS.519 or Paeniclostridium_sordellii_UMC164__.RAST.CDS.2468 or Paeniclostridium_sordellii_UMC164__.RAST.CDS.1894 or Paeniclostridium_sordellii_UMC164__.RAST.CDS.524 or Paeniclostridium_sordellii_UMC164__.RAST.CDS.1126 or Paeniclostridium_sordellii_UMC164__.RAST.CDS.2469
   MetaNetX MNXR66739